MapMan bin: Cell wall organisation > pectin > rhamnogalacturonan II > biosynthesis > 2-keto-3-deoxymanno-octulosonic acid (KDO) biosynthesis > D-arabinose-5-phosphate isomerase
Species: Lonicera japonica
Database: MapMan bin assignment (PLAZA 5.0)
Identifier: 21.3.3.1.2.1
Parent bin: Cell wall organisation > pectin > rhamnogalacturonan II > biosynthesis > 2-keto-3-deoxymanno-octulosonic acid (KDO) biosynthesis

Genes assigned to this bin (1):
- Lj5A229T68
